# Efferocytosis - Pseudomonas rhizophila
KEGG pathway prhz04148
Organism: Pseudomonas rhizophila (Prokaryotes > Bacteria > other Gammaproteobacteria > Pseudomonas)
Genes are placed on KEGG's reference pathway by orthology. The organism may not use every step.
Class: Cellular Processes > Transport and catabolism

[Genes]
- CRX69_08205: type III PLP-dependent enzyme [K01581; EC 4.1.1.17]
- petA (CRX69_08955): ubiquinol-cytochrome c reductase iron-sulfur subunit [K00411; EC 7.1.1.8]
